Actinomyces howellii NCTC11636
==============================

Carbohydrate-active enzymes of this genome, by CAZy family (locus or protein name [GenBank protein]).
Taxonomy ID: 52771
Lineage: cellular organisms; Bacteria; Bacillati; Actinomycetota; Actinomycetes; Actinomycetales; Actinomycetaceae; Actinomyces
Glycoside Hydrolases (GH) in 51 proteins; GlycosylTransferases (GT) in 53 proteins; Carbohydrate Esterases (CE) in 1 proteins; Carbohydrate-Binding Modules (CBM) in 9 proteins

GH1
  NCTC11636_00151 (BglH) [VEG25666.1]
GH2
  NCTC11636_01652 (Lacz_3) [VEG28658.1]
  NCTC11636_00934 (EbgA) [VEG27246.1]
  NCTC11636_01168 (Lacz_2) [VEG27782.1]
  NCTC11636_00104 (Lacz_1) [VEG25571.1]
GH3
  NCTC11636_01372 (NagZ) [VEG28107.1]
  NCTC11636_01007 (Bglb_1) [VEG27389.1]
  NCTC11636_01967 (BglX) [VEG29275.1]
  NCTC11636_02273 (Bglb_2) [VEG29804.1]
GH13
  NCTC11636_01002 (AmyS) [VEG27379.1]
  NCTC11636_01763 (AmS) [VEG28872.1]
  NCTC11636_01768 (Mall_1) [VEG28881.1]
  NCTC11636_02537 (NplT) [VEG30062.1]
  NCTC11636_00256 (TreY) [VEG25892.1]
  NCTC11636_02541 (Glge1) [VEG30066.1]
  NCTC11636_00610 (ApU) [VEG26609.1]
  NCTC11636_02540 (TreS) [VEG30065.1]
  NCTC11636_00826 (TreA) [VEG27014.1]
  NCTC11636_02513 (Mall_2) [VEG30039.1]
  NCTC11636_01545 (AmY) [VEG28453.1]
GH20
  NCTC11636_01095 [VEG27568.1]
GH23
  NCTC11636_02465 (Ripa_2) [VEG29992.1]
  NCTC11636_01590 (RipB) [VEG28534.1]
GH30
  NCTC11636_01734 [VEG28814.1]
GH31
  NCTC11636_02511 (Yici_3) [VEG30037.1]
  NCTC11636_01188 (Yici_1) [VEG27826.1]
  NCTC11636_01193 (Yici_2) [VEG27836.1]
GH32
  NCTC11636_00376 (ScrB) [VEG26152.1]
  NCTC11636_00638 (LevB) [VEG26660.1]
  NCTC11636_00958 (Sacc_2) [VEG27300.1]
GH36
  NCTC11636_00064 (RafA) [VEG25495.1]
  NCTC11636_01732 [VEG28810.1]
GH38
  NCTC11636_01565 (MngB) [VEG28483.1]
GH42
  NCTC11636_01733 (BgaB) [VEG28812.1]
GH43+CBM91
  NCTC11636_01969 (XynB) [VEG29280.1]
GH51
  NCTC11636_01177 (AbfA) [VEG27801.1]
GH63
  NCTC11636_00932 (YgjK) [VEG27242.1]
GH68
  NCTC11636_00957 (LsdA) [VEG27298.1]
GH77
  NCTC11636_00872 (MalQ) [VEG27106.1]
GH78
  NCTC11636_01955 [VEG29251.1]
GH84
  NCTC11636_02503 (NagJ) [VEG30029.1]
GH106
  NCTC11636_01970 [VEG29282.1]
GH112
  NCTC11636_00124 [VEG25613.1]
GHnc
  NCTC11636_00637 (Sacc_1) [VEG26658.1]
GT1
  NCTC11636_00134 [VEG25634.1]
  NCTC11636_00977 [VEG27332.1]
GT2
  NCTC11636_02381 [VEG29909.1]
  NCTC11636_02366 (Arnc_3) [VEG29894.1]
  NCTC11636_01574 [VEG28502.1]
  NCTC11636_00366 (Arnc_1) [VEG26132.1]
  NCTC11636_02158 [VEG29658.1]
  NCTC11636_02614 (KfoC) [VEG30135.1]
  NCTC11636_00526 (Hyad_1) [VEG26439.1]
  NCTC11636_02341 (Wbbl_2) [VEG29869.1]
  NCTC11636_02380 [VEG29908.1]
  NCTC11636_02091 [VEG29537.1]
  NCTC11636_02613 [VEG30134.1]
  NCTC11636_02157 [VEG29656.1]
  NCTC11636_02377 [VEG29905.1]
  NCTC11636_02013 [VEG29367.1]
  NCTC11636_02371 (Glft1) [VEG29899.1]
  NCTC11636_02382 (SpsA) [VEG29910.1]
  NCTC11636_02089 (Hyad_2) [VEG29533.1]
  NCTC11636_00398 (PgaC) [VEG26196.1]
  NCTC11636_02611 [VEG30132.1]
  NCTC11636_02156 (Wbbl_1) [VEG29655.1]
  NCTC11636_02343 (Arnc_2) [VEG29871.1]
  NCTC11636_02384 [VEG29912.1]
  NCTC11636_02374 [VEG29902.1]
GT4
  NCTC11636_02153 [VEG29651.1]
  NCTC11636_02353 (PimC) [VEG29881.1]
  NCTC11636_00133 (Pimb_3) [VEG25632.1]
  NCTC11636_00266 (PimA) [VEG25922.1]
  NCTC11636_00645 [VEG26675.1]
  NCTC11636_00090 (Pimb_1) [VEG25547.1]
  NCTC11636_02355 [VEG29883.1]
  NCTC11636_02351 (Msha_2) [VEG29879.1]
  NCTC11636_02347 [VEG29875.1]
  NCTC11636_02618 [VEG30139.1]
  NCTC11636_01420 (TreT) [VEG28211.1]
  NCTC11636_00528 [VEG26443.1]
  NCTC11636_02152 (Msha_1) [VEG29649.1]
  NCTC11636_00529 [VEG26445.1]
  NCTC11636_00132 (Pimb_2) [VEG25630.1]
  NCTC11636_00563 (GlgA) [VEG26515.1]
GT4+GT4
  NCTC11636_02372 [VEG29900.1]
GT26
  NCTC11636_02096 (fragment) [VEG29547.1]
GT28
  NCTC11636_00732 (MurG) [VEG26842.1]
GT35
  NCTC11636_02536 (MalP) [VEG30061.1]
GT39
  NCTC11636_02126 [VEG29597.1]
GT51
  NCTC11636_01898 (Mrca_2) [VEG29140.1]
  NCTC11636_01749 (Mrca_1) [VEG28844.1]
GT87
  NCTC11636_01465 (fragment) [VEG28296.1]
GT119
  NCTC11636_00733 (Ftsw_1) [VEG26844.1]
  NCTC11636_01688 (Ftsw_2) [VEG28728.1]
GTnc
  NCTC11636_02370 [VEG29898.1]
  NCTC11636_02354 [VEG29882.1]
CE9
  NCTC11636_00973 (NagA) [VEG27327.1]
CBM48+GH13
  NCTC11636_01410 (Pula_1) [VEG28191.1]
  NCTC11636_02543 (Glgx_2) [VEG30068.1]
  NCTC11636_00255 (TreZ) [VEG25890.1]
  NCTC11636_01409 (IaM) [VEG28189.1]
  NCTC11636_02538 (GlgB) [VEG30063.1]
  NCTC11636_01544 (Pula_2) [VEG28451.1]
  NCTC11636_00257 (Glgx_1) [VEG25894.1]
CBM50
  NCTC11636_02408 [VEG29935.1]